Myo-inositol biosynthesis in Meyerozyma guilliermondii ATCC 6260

Class: Polyol metabolism. Proteins placed by automatic annotation (unreviewed entries).

Sub-pathway: myo-inositol from D-glucose 6-phosphate
Step 1 of 2: inositol-3-phosphate synthase (EC 5.5.1.4). Genes: PGUG_02894 (A5DHZ3)
  D-glucose 6-phosphate = 1D-myo-inositol 3-phosphate [RHEA:10716]
